Photosynthesis > calvin cycle > ribulose-1,5-bisphosphat carboxylase/oxygenase (RuBisCo) activity > RuBisCo regulation > xylulose-1,5-bisphosphate phosphatase (CbbY)
Citrus clementina, MapMan bin assignment (PLAZA 5.0)

Identifier: 1.2.1.3.3
Parent bin: Photosynthesis > calvin cycle > ribulose-1,5-bisphosphat carboxylase/oxygenase (RuBisCo) activity > RuBisCo regulation

Genes assigned to this bin (1):
- LOC18048469 (CBBY-like protein)
